Organism: Helianthus annuus
Source: MapMan bin assignment (PLAZA 5.0)

Genes assigned to this bin (18):
HanXRQChr01g0014661, HanXRQChr10g0287301, HanXRQChr11g0342061, HanXRQChr05g0158661, HanXRQChr04g0110701, HanXRQChr10g0279991, HanXRQChr04g0114931, HanXRQChr07g0194251, HanXRQChr11g0342671, HanXRQChr13g0412561, HanXRQChr06g0170091, HanXRQChr05g0147791, HanXRQChr04g0121991, HanXRQChr11g0342041, HanXRQChr06g0169241, HanXRQChr16g0525721, HanXRQChr04g0121981, HanXRQChr15g0468321

MapMan bin: Cell cycle organisation > cytokinesis > cell-plate formation > SNARE cell-plate vesicle fusion complex > R-SNARE component VAMP721/VAMP722
Identifier: 13.4.2.3.4
Parent bin: Cell cycle organisation > cytokinesis > cell-plate formation > SNARE cell-plate vesicle fusion complex
